Tetrahydrofolate biosynthesis in Variibacter gotjawalensis

Class: Cofactor biosynthesis. Proteins placed by automatic annotation (unreviewed entries).

Sub-pathway: 2-amino-4-hydroxy-6-hydroxymethyl-7,8-dihydropteridine diphosphate from 7,8-dihydroneopterin triphosphate
Step 3 of 4: dihydroneopterin aldolase (EC 4.1.2.25). Genes: folB (GJW-30_1_03836, A0A0S3PZA9)
  7,8-dihydroneopterin = 6-hydroxymethyl-7,8-dihydropterin + glycolaldehyde [RHEA:10540]

Sub-pathway: 7,8-dihydrofolate from 2-amino-4-hydroxy-6-hydroxymethyl-7,8-dihydropteridine diphosphate and 4-aminobenzoate
Step 1 of 2: dihydropteroate synthase (EC 2.5.1.15). Genes: folP (GJW-30_1_03835, A0A0S3PZF9)
  (7,8-dihydropterin-6-yl)methyl diphosphate + 4-aminobenzoate = 7,8-dihydropteroate + diphosphate [RHEA:19949]
Step 2 of 2: tetrahydrofolate synthase (EC 6.3.2.17); dihydrofolate synthase (EC 6.3.2.12). Genes: fgs (GJW-30_1_04284, A0A0S3Q0L9)
  (6S)-5,6,7,8-tetrahydrofolyl-(gamma-L-Glu)(n) + L-glutamate + ATP = (6S)-5,6,7,8-tetrahydrofolyl-(gamma-L-Glu)(n+1) + ADP + phosphate + H(+) [RHEA:10580]
  7,8-dihydropteroate + L-glutamate + ATP = 7,8-dihydrofolate + ADP + phosphate + H(+) [RHEA:23584]
  10-formyltetrahydrofolyl-(gamma-L-Glu)(n) + L-glutamate + ATP = 10-formyltetrahydrofolyl-(gamma-L-Glu)(n+1) + ADP + phosphate + H(+) [RHEA:51904]
  (6R)-5,10-methylenetetrahydrofolyl-(gamma-L-Glu)(n) + L-glutamate + ATP = (6R)-5,10-methylenetetrahydrofolyl-(gamma-L-Glu)(n+1) + ADP + phosphate + H(+) [RHEA:51912]

Sub-pathway: 5,6,7,8-tetrahydrofolate from 7,8-dihydrofolate
Step 1 of 1: dihydrofolate reductase (EC 1.5.1.3). Genes: dhfrIII (GJW-30_1_01883, A0A0S3PTS5)
  (6S)-5,6,7,8-tetrahydrofolate + NADP(+) = 7,8-dihydrofolate + NADPH + H(+) [RHEA:15009]

Not placed at a step:
Other members. Genes: folK (GJW-30_1_03837, A0A0S3PZX7)
